L-leucine biosynthesis in Mycobacterium szulgai

Class: Amino-acid biosynthesis. Proteins placed by automatic annotation (unreviewed entries).

Sub-pathway: L-leucine from 3-methyl-2-oxobutanoate
Step 1 of 4: 2-isopropylmalate synthase (EC 2.3.3.13). Genes: leuA (AWC27_26980, A0A1X2EKU8)
  3-methyl-2-oxobutanoate + acetyl-CoA + H2O = (2S)-2-isopropylmalate + CoA + H(+) [RHEA:21524]
Step 2 of 4: 3-isopropylmalate dehydratase (EC 4.2.1.33). Genes: leuD (AWC27_17940, A0A1X2FG31), leuC (AWC27_17945, A0A1X2FGB6)
  (2R,3S)-3-isopropylmalate = (2S)-2-isopropylmalate [RHEA:32287]
Step 3 of 4: 3-isopropylmalate dehydrogenase (EC 1.1.1.85). Genes: leuB (AWC27_18040, A0A1X2FG13)
  (2R,3S)-3-isopropylmalate + NAD(+) = 4-methyl-2-oxopentanoate + CO2 + NADH [RHEA:32271]
Step 4 of 4: branched-chain-amino-acid transaminase (EC 2.6.1.42). Genes: ilvE (AWC27_16880, A0A1X2FLB0)
  L-isoleucine + 2-oxoglutarate = (S)-3-methyl-2-oxopentanoate + L-glutamate [RHEA:24801]
  L-valine + 2-oxoglutarate = 3-methyl-2-oxobutanoate + L-glutamate [RHEA:24813]
  L-leucine + 2-oxoglutarate = 4-methyl-2-oxopentanoate + L-glutamate [RHEA:18321]
Step 4 of 4: branched-chain-amino-acid transaminase (EC 2.6.1.42). Genes: AWC27_06835 (A0A1X2E2Y3)
  L-valine + 2-oxoglutarate = 3-methyl-2-oxobutanoate + L-glutamate [RHEA:24813]
  L-isoleucine + 2-oxoglutarate = (S)-3-methyl-2-oxopentanoate + L-glutamate [RHEA:24801]
  L-leucine + 2-oxoglutarate = 4-methyl-2-oxopentanoate + L-glutamate [RHEA:18321]
